Terpenoid biosynthesis in Trichophyton rubrum CBS 118892

Class: Secondary metabolite biosynthesis. Proteins placed by automatic annotation (unreviewed entries).

Member: 4-hydroxybenzoate polyprenyltransferase (EC 2.5.1.39). Genes: TERG_04636 (F2SNX4)
  an all-trans-polyprenyl diphosphate + 4-hydroxybenzoate = a 4-hydroxy-3-(all-trans-polyprenyl)benzoate + diphosphate [RHEA:44504]
